1,6-anhydro-N-acetylmuramate degradation in Aeromonas sobria

Class: Amino-sugar metabolism. Proteins placed by automatic annotation (unreviewed entries).

Member: anhydro-N-acetylmuramic acid kinase (EC 2.7.1.170). Genes: anmK (CJP16_15940, A0A2N3ISW1)
  1,6-anhydro-N-acetyl-beta-muramate + ATP + H2O = N-acetyl-D-muramate 6-phosphate + ADP + H(+) [RHEA:24952]
Member: N-acetylmuramic acid 6-phosphate etherase (EC 4.2.1.126). Genes: murQ (CJP16_19820, A0A2N3IPX1)
  N-acetyl-D-muramate 6-phosphate + H2O = N-acetyl-D-glucosamine 6-phosphate + (R)-lactate [RHEA:26410]
